Organism: Actinomadura luteofluorescens. Proteins placed by automatic annotation (unreviewed entries).

Sub-pathway: CO(2) and NH(3) from urea (urease route)
Step 1 of 1: urease (EC 3.5.1.5). Genes: ureA (BJY14_005408, A0A7Y9EKF1), BJY14_005407 (A0A7Y9EKP0), BJY14_006195 (A0A7Y9JIB8), ureB (BJY14_006194, A0A7Y9JIV5)
  urea + 2 H2O + H(+) = hydrogencarbonate + 2 NH4(+) [RHEA:20557]

Pathway: urea degradation (nitrogen metabolism) in Actinomadura luteofluorescens.
